GMP biosynthesis in Salmo trutta

Class: Purine metabolism. Proteins placed by automatic annotation (unreviewed entries).

Sub-pathway: GMP from XMP (L-Gln route)
Step 1 of 1: GMP synthase (glutamine-hydrolyzing) (EC 6.3.5.2). Genes: GMPS (A0A673WFI3)
  XMP + L-glutamine + ATP + H2O = GMP + L-glutamate + AMP + diphosphate + 2 H(+) [RHEA:11680]
